# Sulfur relay system - Sphingomonas daechungensis
KEGG pathway sdh04122
Organism: Sphingomonas daechungensis (Prokaryotes > Bacteria > Alphaproteobacteria > Sphingomonas)
Derived from the reference map by orthology, which does not show that the pathway is active here.
Only part of this genome's gene assignments is listed here.
Class: Genetic Information Processing > Folding, sorting and degradation

Ubiquitin and ubiquitin-like proteins (Ubls) are signalling messengers that control many cellular functions, such as cell proliferation, apoptosis, and DNA repair. It is suggested that Ub-protein modification evolved from prokaryotic sulfurtransfer systems. Molybdenum cofactor (Moco) and thiamin are sulfur-containing cofactors whose biosynthesis includes a key sulfur transfer step that uses unique sulfur carrier proteins, MoaD and ThiS. Ubiquitin, MoaD, and ThiS are all structurally related proteins whose C-termini are activated through adenylation by homologous E1-like enzymes. s2T biosynthesis may share similar chemistry with Moco and thiamin synthesis. In Saccharomyces cerevisiae, Urm1 and Uba4 function as part of a ubl protein conjugation system, though they have sequence homology to bacterial sulfur-transfer enzymes and the ability to function in sulfur transfer.

## Genes
- thiS (H9L15_13905): sulfur carrier protein [K03154]
- moaA (H9L15_12735): GTP 3',8-cyclase MoaA [K03639; EC 4.1.99.22]
